Organism: Brassica napus
Source: MapMan bin assignment (PLAZA 5.0)

Genes assigned to this bin (4):
A03p42700, A05p26480, C03p52390, C05p41070

MapMan bin: Vesicle trafficking > Golgi-ER retrograde trafficking > protein cargo receptor activities > cargo receptor (ERV-B)
Identifier: 22.2.2.2
Parent bin: Vesicle trafficking > Golgi-ER retrograde trafficking > protein cargo receptor activities
